Pathway: Pyrimidine metabolism - Streptomyces cynarae
KEGG pathway scyn00240
Organism: Streptomyces cynarae (Prokaryotes > Bacteria > Actinomycetota > Streptomyces)
Derived from the reference map by orthology, which does not show that the pathway is active here.
Class: Metabolism > Nucleotide metabolism

Pyrimidine deoxyribonucleotide biosynthesis, UDP => dTTP (module M00938, complete in this genome)
1. UDP => dUDP. dUDP + Thioredoxin disulfide + H2O <=> Thioredoxin + UDP (R02018, EC 1.17.4.1). Catalysed by ribonucleoside-diphosphate reductase alpha chain: N8I84_26400, N8I84_29510; ribonucleoside-diphosphate reductase beta chain: N8I84_26395.
2. dUDP <=> dUTP. ATP + dUDP <=> ADP + dUTP (R02331, EC 2.7.4.6). Catalysed by nucleoside-diphosphate kinase: ndk (N8I84_14275).
3. dUTP => dUMP. dUTP + H2O <=> dUMP + Diphosphate (R02100, EC 3.6.1.23). Catalysed by dUTP diphosphatase: dut (N8I84_29825).
4. dUMP => dTMP. 5,10-Methylenetetrahydrofolate + dUMP + NADPH + H+ <=> Tetrahydrofolate + dTMP + NADP+ (R06613, EC 2.1.1.148). Catalysed by thymidylate synthase (FAD): thyX (N8I84_29145).
5. dTMP => dTDP. ATP + dTMP <=> ADP + dTDP (R02094, EC 2.7.4.9). Catalysed by dTMP kinase: tmk (N8I84_22420).
6. dTDP <=> dTTP. ATP + dTDP <=> ADP + dTTP (R02093, EC 2.7.4.6). Catalysed by nucleoside-diphosphate kinase: ndk.

Pyrimidine ribonucleotide biosynthesis, UMP => UDP/UTP,CDP/CTP (module M00052, complete in this genome)
1. UMP <=> UDP. ATP + UMP <=> ADP + UDP (R00158, EC 2.7.4.22). Catalysed by uridylate kinase: pyrH (N8I84_28425).
2. UDP <=> UTP. ATP + UDP <=> ADP + UTP (R00156, EC 2.7.4.6). Catalysed by nucleoside-diphosphate kinase: ndk.
3. UTP => CTP. ATP + UTP + Ammonia <=> ADP + Orthophosphate + CTP (R00571, EC 6.3.4.2). Catalysed by CTP synthase: N8I84_09775. Alternatively: ATP + UTP + L-Glutamine + H2O <=> ADP + Orthophosphate + CTP + L-Glutamate (R00573, EC 6.3.4.2). Catalysed by CTP synthase: N8I84_09775.
4. CTP <=> CDP. ATP + CDP <=> ADP + CTP (R00570, EC 2.7.4.6). Catalysed by nucleoside-diphosphate kinase: ndk.

Deoxyribonucleotide biosynthesis, ADP/GDP/CDP/UDP => dATP/dGTP/dCTP/dUTP (module M00053, complete in this genome)
1. ADP => dADP. dADP + Thioredoxin disulfide + H2O <=> Thioredoxin + ADP (R02017, EC 1.17.4.1). Catalysed by ribonucleoside-diphosphate reductase alpha chain: N8I84_26400, N8I84_29510; ribonucleoside-diphosphate reductase beta chain: N8I84_26395.
2. dADP => dATP. ATP + dADP <=> ADP + dATP (R01137, EC 2.7.4.6). Catalysed by nucleoside-diphosphate kinase: ndk.
3. New starting compound: GDP => dGDP. dGDP + Thioredoxin disulfide + H2O <=> GDP + Thioredoxin (R02019, EC 1.17.4.1). Catalysed by ribonucleoside-diphosphate reductase alpha chain: N8I84_26400, N8I84_29510; ribonucleoside-diphosphate reductase beta chain: N8I84_26395.
4. dGDP => dGTP. ATP + dGDP <=> ADP + dGTP (R01857, EC 2.7.4.6). Catalysed by nucleoside-diphosphate kinase: ndk.
5. New starting compound: CDP => dCDP. dCDP + Thioredoxin disulfide + H2O <=> Thioredoxin + CDP (R02024, EC 1.17.4.1). Catalysed by ribonucleoside-diphosphate reductase alpha chain: N8I84_26400, N8I84_29510; ribonucleoside-diphosphate reductase beta chain: N8I84_26395.
6. dCDP <=> dCTP. ATP + dCDP <=> ADP + dCTP (R02326, EC 2.7.4.6). Catalysed by nucleoside-diphosphate kinase: ndk.
7. New starting compound: UDP => dUDP. Reaction R02018 (N8I84_26400, N8I84_29510, N8I84_26395), as in step 1 of module M00938.
8. dUDP <=> dUTP. Reaction R02331 (ndk), as in step 2 of module M00938.

De novo pyrimidine biosynthesis, glutamine (+ PRPP) => UMP (module M00051, partly present)
1. L-Glutamine => Carbamoyl phosphate. 2 ATP + L-Glutamine + HCO3- + H2O <=> 2 ADP + Orthophosphate + L-Glutamate + Carbamoyl phosphate (R00575, EC 6.3.5.5). Catalysed by carbamoyl-phosphate synthase large subunit: carB (N8I84_08085); carbamoyl-phosphate synthase small subunit: carA (N8I84_08090).
2. Carbamoyl phosphate => N-Carbamoyl-L-aspartate. Carbamoyl phosphate + L-Aspartate <=> Orthophosphate + N-Carbamoyl-L-aspartate (R01397, EC 2.1.3.2). Catalysed by aspartate carbamoyltransferase catalytic subunit: N8I84_08105.
3. N-Carbamoyl-L-aspartate <=> (S)-Dihydroorotate. (S)-Dihydroorotate + H2O <=> N-Carbamoyl-L-aspartate (R01993, EC 3.5.2.3). Catalysed by dihydroorotase: N8I84_08100.
4. (S)-Dihydroorotate <=> Orotate. (S)-Dihydroorotate + Quinone <=> Orotate + Hydroquinone (R01868, EC 1.3.5.2). Catalysed by dihydroorotate dehydrogenase: N8I84_08080.
5. Orotate + 5-Phospho-alpha-D-ribose 1-diphosphate <=> Orotidine 5'-phosphate. Orotidine 5'-phosphate + Diphosphate <=> Orotate + 5-Phospho-alpha-D-ribose 1-diphosphate (R01870, EC 2.4.2.10). Catalysed by orotate phosphoribosyltransferase: pyrE (N8I84_21885).
6. Orotidine 5'-phosphate => UMP. Orotidine 5'-phosphate <=> UMP + CO2 (R00965, EC 4.1.1.23). Catalysed by orotidine-5'-phosphate decarboxylase: pyrF (N8I84_08075), pyrF (N8I84_42160).

Pyrimidine degradation, uracil => beta-alanine, thymine => 3-aminoisobutanoate (module M00046, partly present)
1. Uracil <=> 5,6-Dihydrouracil. Reaction R00978 or R00977. No gene is listed for this step.
2. 5,6-Dihydrouracil <=> 3-Ureidopropionate. 5,6-Dihydrouracil + H2O <=> 3-Ureidopropionate (R02269, EC 3.5.2.2). Catalysed by dihydropyrimidinase: hydA (N8I84_32020).
3. 3-Ureidopropionate => beta-Alanine. 3-Ureidopropionate + H2O <=> beta-Alanine + CO2 + Ammonia (R00905, EC 3.5.1.6). Catalysed by beta-ureidopropionase: N8I84_32000, N8I84_32015; beta-ureidopropionase / N-carbamoyl-L-amino-acid hydrolase: N8I84_16865, N8I84_41340.
4. New starting compound: Thymine <=> (R)-5,6-Dihydrothymine. Reaction R01415 or R11026. No gene is listed for this step.
5. (R)-5,6-Dihydrothymine <=> (R)-3-Ureidoisobutyrate. (R)-5,6-Dihydrothymine + H2O <=> (R)-3-Ureidoisobutyrate (R03055, EC 3.5.2.2). Catalysed by dihydropyrimidinase: hydA.
6. (R)-3-Ureidoisobutyrate => (R)-3-Amino-2-methylpropanoate. (R)-3-Ureidoisobutyrate + H2O <=> (R)-3-Amino-2-methylpropanoate + CO2 + Ammonia (R04666, EC 3.5.1.6). Catalysed by beta-ureidopropionase: N8I84_32000, N8I84_32015; beta-ureidopropionase / N-carbamoyl-L-amino-acid hydrolase: N8I84_16865, N8I84_41340.

Further reactions
- Uracil => (Z)-3-Ureidoacrylate peracid. Uracil + Reduced FMN + Oxygen <=> (Z)-3-Ureidoacrylate peracid + FMN (R09936, EC 1.14.99.46). Catalysed by flavin reductase: N8I84_14765.
- 3-Oxopropanoate => 3-Hydroxypropanoate. 3-Hydroxypropanoate + NADP+ <=> 3-Oxopropanoate + NADPH + H+ (R09289, EC 1.1.1.-). Catalysed by 3-hydroxypropanoate dehydrogenase: N8I84_40640.
- Uracil => UMP. UMP + Diphosphate <=> Uracil + 5-Phospho-alpha-D-ribose 1-diphosphate (R00966, EC 2.4.2.9). Catalysed by uracil phosphoribosyltransferase: upp (N8I84_20080); pyrimidine operon attenuation protein / uracil phosphoribosyltransferase: pyrR (N8I84_08110).
- UMP => Uridine. UMP + H2O <=> Uridine + Orthophosphate (R00963, EC 3.1.3.5). Catalysed by 5'-nucleotidase: N8I84_19430; 5'-nucleotidase: N8I84_15650.
- Uridine => UMP. ATP + Uridine <=> ADP + UMP (R00964, EC 2.7.1.48). Catalysed by uridine kinase: N8I84_24925.
- Uracil <=> Pseudouridine 5'-phosphate. Uracil + D-Ribose 5-phosphate <=> Pseudouridine 5'-phosphate + H2O (R01055, EC 4.2.1.70). Catalysed by pseudouridylate synthase: N8I84_10955.
- Uridine => UMP. UTP + Uridine <=> UDP + UMP (R00967). Catalysed by uridine kinase: N8I84_24925.
- Uridine => UMP. GTP + Uridine <=> GDP + UMP (R00968, EC 2.7.1.48). Catalysed by uridine kinase: N8I84_24925.
- Uridine => UMP. ITP + Uridine <=> IDP + UMP (R00970). Catalysed by uridine kinase: N8I84_24925.
- Uridine <=> Uracil. Uridine + Orthophosphate <=> Uracil + alpha-D-Ribose 1-phosphate (R01876, EC 2.4.2.3). Catalysed by uridine phosphorylase: N8I84_09085.
- Uridine => UMP. dGTP + Uridine <=> dGDP + UMP (R01880). Catalysed by uridine kinase: N8I84_24925.
- Uridine => UMP. dTTP + Uridine <=> dTDP + UMP (R02097). Catalysed by uridine kinase: N8I84_24925.
- Uridine => UMP. dCTP + Uridine <=> dCDP + UMP (R02327). Catalysed by uridine kinase: N8I84_24925.
- Uridine => UMP. dUTP + Uridine <=> dUDP + UMP (R02332). Catalysed by uridine kinase: N8I84_24925.
- dUMP => dUDP. ATP + dUMP <=> ADP + dUDP (R02098, EC 2.7.4.9). Catalysed by dTMP kinase: tmk.
- dUMP => Deoxyuridine. dUMP + H2O <=> Deoxyuridine + Orthophosphate (R02102, EC 3.1.3.5). Catalysed by 5'-nucleotidase: N8I84_19430; 5'-nucleotidase: N8I84_15650.
- Deoxyuridine => dUMP. ATP + Deoxyuridine <=> ADP + dUMP (R02099, EC 2.7.1.21). Catalysed by thymidine kinase: N8I84_29750.
- Deoxyuridine <=> Uracil. Deoxyuridine + Orthophosphate <=> Uracil + 2-Deoxy-D-ribose 1-phosphate (R02484, EC 2.4.2.3, 2.4.2.4). Catalysed by uridine phosphorylase: N8I84_09085; thymidine phosphorylase: N8I84_24850.
- dTMP => Thymidine. dTMP + H2O <=> Thymidine + Orthophosphate (R01569, EC 3.1.3.5). Catalysed by 5'-nucleotidase: N8I84_19430; 5'-nucleotidase: N8I84_15650.
- Thymidine => dTMP. ATP + Thymidine <=> ADP + dTMP (R01567, EC 2.7.1.21). Catalysed by thymidine kinase: N8I84_29750.
- Thymidine <=> Thymine + 2-Deoxy-D-ribose 1-phosphate. Thymidine + Orthophosphate <=> Thymine + 2-Deoxy-D-ribose 1-phosphate (R01570, EC 2.4.2.4). Catalysed by thymidine phosphorylase: N8I84_24850.
- dTTP => dTMP. dTTP + H2O <=> dTMP + Diphosphate (R11323, EC 3.6.1.-). Catalysed by nucleoside triphosphate pyrophosphatase: N8I84_24990.
- UTP => UMP. UTP + H2O <=> UMP + Diphosphate (R00662, EC 3.6.1.-). Catalysed by nucleoside triphosphate pyrophosphatase: N8I84_24990.
- CTP => CMP. CTP + H2O <=> CMP + Diphosphate (R00515, EC 3.6.1.-). Catalysed by nucleoside triphosphate pyrophosphatase: N8I84_24990.
- Cytidine => CMP. ATP + Cytidine <=> ADP + CMP (R00513, EC 2.7.1.48). Catalysed by uridine kinase: N8I84_24925.
- CMP => Cytidine. CMP + H2O <=> Cytidine + Orthophosphate (R00511, EC 3.1.3.5). Catalysed by 5'-nucleotidase: N8I84_19430; 5'-nucleotidase: N8I84_15650.
- Cytidine => CMP. UTP + Cytidine <=> UDP + CMP (R00516). Catalysed by uridine kinase: N8I84_24925.
- CMP <=> CDP. ATP + CMP <=> ADP + CDP (R00512, EC 2.7.4.25). Catalysed by CMP/dCMP kinase: cmk (N8I84_09720).
- dCMP => Deoxycytidine. dCMP + H2O <=> Deoxycytidine + Orthophosphate (R01664, EC 3.1.3.5). Catalysed by 5'-nucleotidase: N8I84_19430; 5'-nucleotidase: N8I84_15650.
- dCMP <=> dCDP. ATP + dCMP <=> ADP + dCDP (R01665, EC 2.7.4.25). Catalysed by CMP/dCMP kinase: cmk.
- 2'-Deoxy-5-hydroxymethylcytidine-5'-diphosphate => 2'-Deoxy-5-hydroxymethylcytidine-5'-triphosphate. 2'-Deoxy-5-hydroxymethylcytidine-5'-diphosphate + ATP <=> 2'-Deoxy-5-hydroxymethylcytidine-5'-triphosphate + ADP (R00139, EC 2.7.4.6). Catalysed by nucleoside-diphosphate kinase: ndk.
- Deoxycytidine => Deoxyuridine. Deoxycytidine + H2O <=> Deoxyuridine + Ammonia (R02485, EC 3.5.4.5). Catalysed by cytidine deaminase: N8I84_24845.
- dCTP => dUTP. dCTP + H2O <=> dUTP + Ammonia (R02325, EC 3.5.4.13). Catalysed by dCTP deaminase: dcd (N8I84_21575).
- Cytidine => CMP. GTP + Cytidine <=> GDP + CMP (R00517, EC 2.7.1.48). Catalysed by uridine kinase: N8I84_24925.
- Cytidine => CMP. dATP + Cytidine <=> dADP + CMP (R01548). Catalysed by uridine kinase: N8I84_24925.
- Cytidine => Uridine. Cytidine + H2O <=> Uridine + Ammonia (R01878, EC 3.5.4.5). Catalysed by cytidine deaminase: N8I84_24845.
- Cytidine => CMP. dGTP + Cytidine <=> dGDP + CMP (R02091). Catalysed by uridine kinase: N8I84_24925.
- Cytidine => CMP. dCTP + Cytidine <=> dCDP + CMP (R02371). Catalysed by uridine kinase: N8I84_24925.
- Cytidine => CMP. dUTP + Cytidine <=> dUDP + CMP (R02372). Catalysed by uridine kinase: N8I84_24925.
- 2',3'-Cyclic UMP => 3'-UMP. 2',3'-Cyclic UMP + H2O <=> 3'-UMP (R03538, EC 3.1.4.16). Catalysed by 2',3'-cyclic-nucleotide 2'-phosphodiesterase / 3'-nucleotidase: N8I84_11205, N8I84_21965.
- 3'-UMP => Uridine. 3'-UMP + H2O <=> Uridine + Orthophosphate (R01877, EC 3.1.3.6). Catalysed by 2',3'-cyclic-nucleotide 2'-phosphodiesterase / 3'-nucleotidase: N8I84_11205, N8I84_21965.
- 2',3'-Cyclic CMP => 3'-CMP. 2',3'-Cyclic CMP + H2O <=> 3'-CMP (R03929, EC 3.1.4.16). Catalysed by 2',3'-cyclic-nucleotide 2'-phosphodiesterase / 3'-nucleotidase: N8I84_11205, N8I84_21965.
- 3'-CMP => Cytidine. 3'-CMP + H2O <=> Cytidine + Orthophosphate (R02370, EC 3.1.3.6). Catalysed by 2',3'-cyclic-nucleotide 2'-phosphodiesterase / 3'-nucleotidase: N8I84_11205, N8I84_21965.

Modules complete in this genome
- Pyrimidine ribonucleotide biosynthesis, UMP => UDP/UTP,CDP/CTP (M00052)
- Deoxyribonucleotide biosynthesis, ADP/GDP/CDP/UDP => dATP/dGTP/dCTP/dUTP (M00053)
- Pyrimidine deoxyribonucleotide biosynthesis, UDP => dTTP (M00938)
